Organism: Phormidesmis priestleyi ULC007. Proteins placed by automatic annotation (unreviewed entries).

Member: cytochrome-c oxidase (EC 7.1.1.9). Genes: ctaD (C7B65_01660, A0A2T1DNR1)
  4 Fe(II)-[cytochrome c] + O2 + 8 H(+)(in) = 4 Fe(III)-[cytochrome c] + 2 H2O + 4 H(+)(out) [RHEA:11436]

Pathway: oxidative phosphorylation (energy metabolism) in Phormidesmis priestleyi ULC007.
